L-isoleucine biosynthesis in Hungatella hathewayi WAL-18680

Class: Amino-acid biosynthesis. Proteins placed by automatic annotation (unreviewed entries).

Sub-pathway: L-isoleucine from 2-oxobutanoate
Step 1 of 4: acetolactate synthase (EC 2.2.1.6). Genes: HMPREF9473_00851 (G5IBC9), HMPREF9473_01237 (G5ICQ2), HMPREF9473_01238 (G5ICQ3), HMPREF9473_02786 (G5IH08)
  2 pyruvate + H(+) = (2S)-2-acetolactate + CO2 [RHEA:25249]
Step 2 of 4: ketol-acid reductoisomerase (NADP(+)) (EC 1.1.1.86); ketol-acid reductoisomerase [NAD(P)(+)] (EC 1.1.1.383). Genes: ilvC (HMPREF9473_02785, G5IH07)
  (2R)-2,3-dihydroxy-3-methylbutanoate + NADP(+) = (2S)-2-acetolactate + NADPH + H(+) [RHEA:22068]
  (2R,3R)-2,3-dihydroxy-3-methylpentanoate + NADP(+) = (S)-2-ethyl-2-hydroxy-3-oxobutanoate + NADPH + H(+) [RHEA:13493]
Step 3 of 4: dihydroxy-acid dehydratase (EC 4.2.1.9). Genes: HMPREF9473_04489 (G5ILW1)
  (2R)-2,3-dihydroxy-3-methylbutanoate = 3-methyl-2-oxobutanoate + H2O [RHEA:24809]
Step 3 of 4: dihydroxy-acid dehydratase (EC 4.2.1.9). Genes: ilvD (HMPREF9473_00850, G5IBC8)
  (2R,3R)-2,3-dihydroxy-3-methylpentanoate = (S)-3-methyl-2-oxopentanoate + H2O [RHEA:27694]
  (2R)-2,3-dihydroxy-3-methylbutanoate = 3-methyl-2-oxobutanoate + H2O [RHEA:24809]
Step 4 of 4: branched-chain-amino-acid transaminase (EC 2.6.1.42). Genes: HMPREF9473_03131 (G5II03)
  L-valine + 2-oxoglutarate = 3-methyl-2-oxobutanoate + L-glutamate [RHEA:24813]
  L-leucine + 2-oxoglutarate = 4-methyl-2-oxopentanoate + L-glutamate [RHEA:18321]
  L-isoleucine + 2-oxoglutarate = (S)-3-methyl-2-oxopentanoate + L-glutamate [RHEA:24801]
